Organism: Clarias magur. Proteins placed by automatic annotation (unreviewed entries).

Sub-pathway: pyruvate from L-alanine
Step 1 of 1: alanine transaminase (EC 2.6.1.2). Genes: gpt (A0A5A4N6G4), DAT39_020244 (A0A8J4TGM0), DAT39_014472 (A0A8J4UJ88), DAT39_010060 (A0A8J4UNJ6), gpt2 (DAT39_007437, A0A8J4X5Z2)
  L-alanine + 2-oxoglutarate = pyruvate + L-glutamate [RHEA:19453]

Pathway: L-alanine degradation via transaminase pathway (amino-acid degradation) in Clarias magur.
